Organism: Setaria italica
Source: MapMan bin assignment (PLAZA 5.0)

Genes assigned to this bin (1):
- Seita.3G030700

MapMan bin: Cell cycle organisation > organellar DNA replication > genome stability maintenance > RecA-activity modulator (RecX)
Identifier: 13.5.8.3
Parent bin: Cell cycle organisation > organellar DNA replication > genome stability maintenance
